UDP-alpha-D-glucuronate biosynthesis in Hymenobacter rubripertinctus

Class: Nucleotide-sugar biosynthesis. Proteins placed by automatic annotation (unreviewed entries).

Sub-pathway: UDP-alpha-D-glucuronate from UDP-alpha-D-glucose
Step 1 of 1: UDP-glucose 6-dehydrogenase (EC 1.1.1.22). Genes: D0T11_16010 (A0A418QQT9)
  UDP-alpha-D-glucose + 2 NAD(+) + H2O = UDP-alpha-D-glucuronate + 2 NADH + 3 H(+) [RHEA:23596]
